AGORA2 Shewanella woodyi ATCC 51908: Inositol phosphate metabolism
Organism: Shewanella woodyi ATCC 51908
3 reactions and 1 gene.

1. Myo-Inositol 1-Phosphatase, EC 3.1.3.25
   Water + 1D-myo-inositol 1-phosphate(2-) -> myo-inositol + hydrogenphosphate  (cytosol)
   Genes: Shewanella_woodyi_ATCC_51908__.RAST.CDS.1884
   Rhea 27673; KEGG R01185; MetaNetX MNXR101570

2. Myo-Inositol 3-Phosphatase, EC 3.1.3.25
   Water + 1D-myo-inositol 3-phosphate(2-) -> myo-inositol + hydrogenphosphate  (cytosol)
   Genes: Shewanella_woodyi_ATCC_51908__.RAST.CDS.1884
   Rhea 30742; KEGG R01187; MetaNetX MNXR101574

3. Myo-Inositol 4-Phosphatase, EC 3.1.3.25
   Water + 1D-myo-inositol 4-phosphate(2-) -> myo-inositol + hydrogenphosphate  (cytosol)
   Genes: Shewanella_woodyi_ATCC_51908__.RAST.CDS.1884
   Rhea 30738; KEGG R01186; MetaNetX MNXR101579